2758443.3 (emmamglass/ProbioticsAndWomensHealth): Fatty Acid Degradation
Organism: Mixta mediterraneensis
9 reactions and 19 genes.
The model file names no subsystems; reactions are grouped by the subsystem or pathway that their identifiers have in BiGG, VMH, KEGG or MetaCyc, so a group may be only a fragment of its pathway.
Gene identifiers with a prefix, such as bgf:BC1003_4927, appear to be sequence matches in KEGG and can belong to other species.

reaction | equation | compartment | EC | gene rule | PMID
primary_alcohol:NAD+ oxidoreductase | 1-Alcohol + NAD <-> RCHO + NADH + H+ | cytosol | 1.1.1.1, 1.1.1.71 | bgf:BC1003_4927 or pva:Pvag_1532 or hsr:HSBAA_51130 or kln:LH22_17610 or reh:H16_B1699 or rpa:RPA2018 or msl:Msil_1821 or ccb:Clocel_3267 or pam:PANA_2547 or scl:sce0475 or rpb:RPB_0946 or gfe:Gferi_05060 | -
Butanoyl-CoA:oxygen 2-oxidoreductase | FAD + Butyryl-CoA <-> Crotonyl-CoA + FADH2 | cytosol | 1.3.3.6, 1.3.8.1, 1.3.99.- | sale:EPH95_03455 or pagc:BEE12_11045 or sen:SACE_4690 | -
Probable Enoyl-Coa Hydratase/Isomerase | Crotonyl-CoA + H2O <-> (S)-3-Hydroxybutyryl-CoA | cytosol | 4.2.1.-, 4.2.1.17, 4.2.1.55 | pey:EE896_05945 or fsi:Flexsi_0403 or pva:Pvag_3442 or dex:HWD60_13890 | -
(S)-3-Hydroxybutanoyl-CoA 3-epimerase | (S)-3-Hydroxybutyryl-CoA <-> (R)-3-Hydroxybutanoyl-CoA | cytosol | 5.1.2.3 | pey:EE896_05945 or pva:Pvag_3442 | -
Long-Chain-3-Hydroxyacyl-Coa Dehydrogenase | NAD + (S)-3-Hydroxybutyryl-CoA <-> Acetoacetyl-CoA + NADH + H+ | cytosol | 1.1.1.211, 1.1.1.35 | pey:EE896_05945 or pva:Pvag_3442 | -
Lauroyl-CoA:(acceptor) 2,3-oxidoreductase | FADH2 + (2E)-Dodecenoyl-CoA -> FAD + Lauroyl-CoA | cytosol | 1.3.3.6, 1.3.99.-, 1.3.99.13 | sale:EPH95_03455 or pagc:BEE12_11045 or sen:SACE_4690 | -
Octanoyl-CoA:oxygen 2-oxidoreductase | FADH2 + (2E)-Octenoyl-CoA -> FAD + Octanoyl-CoA | cytosol | 1.3.3.6, 1.3.99.-, 1.3.99.13 | sale:EPH95_03455 or pagc:BEE12_11045 or sen:SACE_4690 | -
Decanoyl-CoA:(acceptor) 2,3-oxidoreductase | FADH2 + (2E)-Decenoyl-CoA -> FAD + Decanoyl-CoA | cytosol | 1.3.3.6, 1.3.99.-, 1.3.99.13 | sale:EPH95_03455 or pagc:BEE12_11045 or sen:SACE_4690 | -
cis,cis-3,6-Dodecadienoyl-CoA delta3-cis-delta2-trans-isomerase | cis,cis-3,6-Dodecadienoyl-CoA <-> trans,cis-Lauro-2,6-dienoyl-CoA | cytosol | 5.3.3.8 | pva:Pvag_3442 | -

Genes: pey:EE896_05945, pva:Pvag_3442, fsi:Flexsi_0403, dex:HWD60_13890, bgf:BC1003_4927, pva:Pvag_1532, hsr:HSBAA_51130, kln:LH22_17610, reh:H16_B1699, rpa:RPA2018, msl:Msil_1821, ccb:Clocel_3267, pam:PANA_2547, scl:sce0475, rpb:RPB_0946, gfe:Gferi_05060, sale:EPH95_03455, pagc:BEE12_11045, sen:SACE_4690